Pathway: Lipoic acid metabolism - Candidatus Chlamydia sanziniae
KEGG pathway csaz00785
Organism: Candidatus Chlamydia sanziniae (Prokaryotes > Bacteria > Chlamydiota > Chlamydia)
Projected from a reference pathway through KEGG orthologs, so not all of it need apply to this organism.
Class: Metabolism > Metabolism of cofactors and vitamins

Pyruvate oxidation, pyruvate => acetyl-CoA (module M00307, complete in this genome)
1) Pyruvate + Thiamin diphosphate => 2-(alpha-Hydroxyethyl)thiamine diphosphate. Pyruvate + Thiamin diphosphate <=> 2-(alpha-Hydroxyethyl)thiamine diphosphate + CO2 (R00014, EC 1.2.4.1). Catalysed by pyruvate dehydrogenase E1 component subunit alpha: Cs308_0877; pyruvate dehydrogenase E1 component subunit beta: Cs308_0878.
2) 2-(alpha-Hydroxyethyl)thiamine diphosphate + Enzyme N6-(lipoyl)lysine <=> [Dihydrolipoyllysine-residue acetyltransferase] S-acetyldihydrolipoyllysine + Thiamin diphosphate (R03270, EC 1.2.4.1). Catalysed by pyruvate dehydrogenase E1 component subunit alpha: Cs308_0877; pyruvate dehydrogenase E1 component subunit beta: Cs308_0878.
3) [Dihydrolipoyllysine-residue acetyltransferase] S-acetyldihydrolipoyllysine => Acetyl-CoA + Enzyme N6-(dihydrolipoyl)lysine. Acetyl-CoA + Enzyme N6-(dihydrolipoyl)lysine <=> CoA + [Dihydrolipoyllysine-residue acetyltransferase] S-acetyldihydrolipoyllysine (R02569, EC 2.3.1.12). Catalysed by pyruvate dehydrogenase E2 component (dihydrolipoyllysine-residue acetyltransferase): Cs308_0879.
Alternative to steps 1-3: Pyruvate => Acetyl-CoA. Pyruvate + CoA + NAD+ <=> Acetyl-CoA + CO2 + NADH + H+ (R00209, EC 1.2.1.104). Catalysed by pyruvate dehydrogenase E1 component subunit alpha: Cs308_0877; pyruvate dehydrogenase E1 component subunit beta: Cs308_0878; dihydrolipoyl dehydrogenase: Cs308_0459; pyruvate dehydrogenase E2 component (dihydrolipoyllysine-residue acetyltransferase): Cs308_0879.
4) Enzyme N6-(dihydrolipoyl)lysine <=> Enzyme N6-(lipoyl)lysine. Enzyme N6-(dihydrolipoyl)lysine + NAD+ <=> Enzyme N6-(lipoyl)lysine + NADH + H+ (R07618, EC 1.8.1.4). Catalysed by dihydrolipoyl dehydrogenase: Cs308_0459.

Lipoic acid biosynthesis, plants and bacteria, octanoyl-ACP => dihydrolipoyl-E2/H (module M00881, partly present)
1) Octanoyl-[acp] => [Lipoyl-carrier protein E2]-N6-octanoyl-L-lysine. Reaction R12427. No gene is listed for this step.
2) [Lipoyl-carrier protein E2]-N6-octanoyl-L-lysine => Enzyme N6-(dihydrolipoyl)lysine. [Lipoyl-carrier protein E2]-N6-octanoyl-L-lysine + [Fe-S] cluster scaffold protein carrying a [4Fe-4S]2+ cluster + 2 S-Adenosyl-L-methionine + 2 Reduced [2Fe-2S] ferredoxin + 8 H+ <=> Enzyme N6-(dihydrolipoyl)lysine + [Fe-S] cluster scaffold protein + 2 Hydrogen sulfide + 4 Fe2+ + 2 L-Methionine + 2 5'-Deoxyadenosine + 2 Oxidized [2Fe-2S] ferredoxin (R12423, EC 2.8.1.8). Catalysed by lipoyl synthase: Cs308_0458.
3) From the substrate of step 1: Octanoyl-[acp] => [Glycine cleavage system H]-N6-octanoyl-L-lysine. Reaction R12428. No gene is listed for this step.
4) [Glycine cleavage system H]-N6-octanoyl-L-lysine => Dihydrolipoylprotein. [Glycine cleavage system H]-N6-octanoyl-L-lysine + [Fe-S] cluster scaffold protein carrying a [4Fe-4S]2+ cluster + 2 S-Adenosyl-L-methionine + 2 Reduced [2Fe-2S] ferredoxin + 8 H+ <=> Dihydrolipoylprotein + [Fe-S] cluster scaffold protein + 2 Hydrogen sulfide + 4 Fe2+ + 2 L-Methionine + 2 5'-Deoxyadenosine + 2 Oxidized [2Fe-2S] ferredoxin (R12424, EC 2.8.1.8). Catalysed by lipoyl synthase: Cs308_0458.

Further reactions
Dihydrolipoylprotein <=> Lipoylprotein. Dihydrolipoylprotein + NAD+ <=> Lipoylprotein + NADH + H+ (R03815, EC 1.8.1.4). Catalysed by dihydrolipoyl dehydrogenase: Cs308_0459.
2-Oxoglutarate + Thiamin diphosphate => 3-Carboxy-1-hydroxypropyl-ThPP. 2-Oxoglutarate + Thiamin diphosphate <=> 3-Carboxy-1-hydroxypropyl-ThPP + CO2 (R00621, EC 1.2.4.2). Catalysed by 2-oxoglutarate dehydrogenase E1 component: Cs308_0942.
3-Carboxy-1-hydroxypropyl-ThPP + Enzyme N6-(lipoyl)lysine <=> [Dihydrolipoyllysine-residue succinyltransferase] S-succinyldihydrolipoyllysine + Thiamin diphosphate (R03316, EC 1.2.4.2). Catalysed by 2-oxoglutarate dehydrogenase E1 component: Cs308_0942.
Links Thiamin diphosphate + 3-Methyl-2-oxobutanoic acid and 2-Methyl-1-hydroxypropyl-ThPP. 3-Methyl-2-oxobutanoic acid + Thiamin diphosphate <=> 2-Methyl-1-hydroxypropyl-ThPP + CO2 (R07599, EC 1.2.4.4). Catalysed by 2-oxoisovalerate dehydrogenase E1 component: Cs308_0022.
Links 2-Methyl-1-hydroxypropyl-ThPP + Enzyme N6-(lipoyl)lysine and Thiamin diphosphate + [Dihydrolipoyllysine-residue (2-methylpropanoyl)transferase] S-(2-methylpropanoyl)dihydrolipoyllysine. 2-Methyl-1-hydroxypropyl-ThPP + Enzyme N6-(lipoyl)lysine <=> [Dihydrolipoyllysine-residue (2-methylpropanoyl)transferase] S-(2-methylpropanoyl)dihydrolipoyllysine + Thiamin diphosphate (R07600, EC 1.2.4.4). Catalysed by 2-oxoisovalerate dehydrogenase E1 component: Cs308_0022.
Links Thiamin diphosphate + 4-Methyl-2-oxopentanoate and 3-Methyl-1-hydroxybutyl-ThPP. 4-Methyl-2-oxopentanoate + Thiamin diphosphate <=> 3-Methyl-1-hydroxybutyl-ThPP + CO2 (R07601, EC 1.2.4.4). Catalysed by 2-oxoisovalerate dehydrogenase E1 component: Cs308_0022.
Links 3-Methyl-1-hydroxybutyl-ThPP + Enzyme N6-(lipoyl)lysine and Thiamin diphosphate + [Dihydrolipoyllysine-residue (2-methylpropanoyl)transferase] S-(3-methylbutanoyl)dihydrolipoyllysine. 3-Methyl-1-hydroxybutyl-ThPP + Enzyme N6-(lipoyl)lysine <=> [Dihydrolipoyllysine-residue (2-methylpropanoyl)transferase] S-(3-methylbutanoyl)dihydrolipoyllysine + Thiamin diphosphate (R07602, EC 1.2.4.4). Catalysed by 2-oxoisovalerate dehydrogenase E1 component: Cs308_0022.
Links Thiamin diphosphate + (S)-3-Methyl-2-oxopentanoic acid and 2-Methyl-1-hydroxybutyl-ThPP. (S)-3-Methyl-2-oxopentanoic acid + Thiamin diphosphate <=> 2-Methyl-1-hydroxybutyl-ThPP + CO2 (R07603, EC 1.2.4.4). Catalysed by 2-oxoisovalerate dehydrogenase E1 component: Cs308_0022.
Links 2-Methyl-1-hydroxybutyl-ThPP + Enzyme N6-(lipoyl)lysine and Thiamin diphosphate + [Dihydrolipoyllysine-residue (2-methylpropanoyl)transferase] S-(2-methylbutanoyl)dihydrolipoyllysine. 2-Methyl-1-hydroxybutyl-ThPP + Enzyme N6-(lipoyl)lysine <=> [Dihydrolipoyllysine-residue (2-methylpropanoyl)transferase] S-(2-methylbutanoyl)dihydrolipoyllysine + Thiamin diphosphate (R07604, EC 1.2.4.4). Catalysed by 2-oxoisovalerate dehydrogenase E1 component: Cs308_0022.
[Dihydrolipoyllysine-residue succinyltransferase] S-glutaryldihydrolipoyllysine => Enzyme N6-(dihydrolipoyl)lysine + Glutaryl-CoA. Glutaryl-CoA + Enzyme N6-(dihydrolipoyl)lysine <=> CoA + [Dihydrolipoyllysine-residue succinyltransferase] S-glutaryldihydrolipoyllysine (R02571, EC 2.3.1.61). Catalysed by 2-oxoglutarate dehydrogenase E2 component (dihydrolipoamide succinyltransferase): Cs308_0151.
[Dihydrolipoyllysine-residue succinyltransferase] S-succinyldihydrolipoyllysine => Succinyl-CoA + Enzyme N6-(dihydrolipoyl)lysine. Succinyl-CoA + Enzyme N6-(dihydrolipoyl)lysine <=> CoA + [Dihydrolipoyllysine-residue succinyltransferase] S-succinyldihydrolipoyllysine (R02570, EC 2.3.1.61). Catalysed by 2-oxoglutarate dehydrogenase E2 component (dihydrolipoamide succinyltransferase): Cs308_0151.
(R)-Lipoate => Lipoyl-AMP. ATP + (R)-Lipoate <=> Diphosphate + Lipoyl-AMP (R07770, EC 6.3.1.20). Catalysed by lipoate---protein ligase: Cs308_0247.
Octanoic acid => [Lipoyl-carrier protein E2]-N6-octanoyl-L-lysine. ATP + Octanoic acid + Lipoyl-carrier protein E2 <=> [Lipoyl-carrier protein E2]-N6-octanoyl-L-lysine + AMP + Diphosphate (R12429, EC 6.3.1.20). Catalysed by lipoate---protein ligase: Cs308_0247.
(R)-Lipoate => Lipoylprotein. ATP + (R)-Lipoate + Glycine cleavage system H <=> Lipoylprotein + AMP + Diphosphate (R12433, EC 6.3.1.20). Catalysed by lipoate---protein ligase: Cs308_0247.
Dihydrolipoate => Dihydrolipoyl-AMP. ATP + Dihydrolipoate <=> Dihydrolipoyl-AMP + Diphosphate (R12434). Catalysed by lipoate---protein ligase: Cs308_0247.
(R)-Lipoate => Enzyme N6-(lipoyl)lysine. ATP + (R)-Lipoate + Lipoyl-carrier protein E2 <=> Enzyme N6-(lipoyl)lysine + AMP + Diphosphate (R12449, EC 6.3.1.20). Catalysed by lipoate---protein ligase: Cs308_0247.

Other genes on the map
Cs308_0996: glycine cleavage system H protein [K02437]

Modules complete in this genome
Pyruvate oxidation, pyruvate => acetyl-CoA (M00307)
